A KEGG organism pathway
Organism: Gilvimarinus japonicus (Prokaryotes > Bacteria > other Gammaproteobacteria > Gilvimarinus)
The steps and any description are KEGG's general ones. This genome's genes are matched to them by orthology.
Only part of this genome's gene assignments is listed here.

[Reaction sequence 1]
Step 1: D-Fructose 6-phosphate => D-Glucosamine 6-phosphate. L-Glutamine + D-Fructose 6-phosphate <=> L-Glutamate + D-Glucosamine 6-phosphate (R00768, EC 2.6.1.16). Catalysed by glutamine---fructose-6-phosphate transaminase (isomerizing): glmS (R50076_35550).
Step 2: D-Glucosamine 6-phosphate <=> alpha-D-Glucosamine 1-phosphate. alpha-D-Glucosamine 1-phosphate <=> D-Glucosamine 6-phosphate (R02060, EC 5.4.2.10). Catalysed by phosphoglucosamine mutase: glmM (R50076_28160).
Step 3: alpha-D-Glucosamine 1-phosphate => N-Acetyl-alpha-D-glucosamine 1-phosphate. Acetyl-CoA + alpha-D-Glucosamine 1-phosphate <=> CoA + N-Acetyl-alpha-D-glucosamine 1-phosphate (R05332, EC 2.3.1.157). Catalysed by bifunctional UDP-N-acetylglucosamine pyrophosphorylase / glucosamine-1-phosphate N-acetyltransferase: glmU (R50076_35590).
Step 4: N-Acetyl-alpha-D-glucosamine 1-phosphate => UDP-N-acetyl-alpha-D-glucosamine. UTP + N-Acetyl-alpha-D-glucosamine 1-phosphate <=> Diphosphate + UDP-N-acetyl-alpha-D-glucosamine (R00416, EC 2.7.7.23). Catalysed by bifunctional UDP-N-acetylglucosamine pyrophosphorylase / glucosamine-1-phosphate N-acetyltransferase: glmU.
Step 5: UDP-N-acetyl-alpha-D-glucosamine => UDP-N-acetyl-3-(1-carboxyvinyl)-D-glucosamine. Phosphoenolpyruvate + UDP-N-acetyl-alpha-D-glucosamine <=> UDP-N-acetyl-3-(1-carboxyvinyl)-D-glucosamine + Orthophosphate (R00660, EC 2.5.1.7). Catalysed by UDP-N-acetylglucosamine 1-carboxyvinyltransferase: murA (R50076_07880).
Step 6: UDP-N-acetyl-3-(1-carboxyvinyl)-D-glucosamine => UDP-N-acetylmuramate. UDP-N-acetylmuramate + NAD+ <=> UDP-N-acetyl-3-(1-carboxyvinyl)-D-glucosamine + NADH + H+ (R03191, EC 1.3.1.98). Catalysed by UDP-N-acetylmuramate dehydrogenase: murB (R50076_15210). Alternatively: UDP-N-acetylmuramate + NADP+ <=> UDP-N-acetyl-3-(1-carboxyvinyl)-D-glucosamine + NADPH + H+ (R03192, EC 1.3.1.98). Catalysed by UDP-N-acetylmuramate dehydrogenase: murB.

[Reaction sequence 2]
Step 1: D-Fructose 6-phosphate <=> D-Mannose 6-phosphate. D-Mannose 6-phosphate <=> D-Fructose 6-phosphate (R00772, EC 5.3.1.8). Catalysed by mannose-1-phosphate guanylyltransferase / mannose-6-phosphate isomerase: R50076_19520.
Step 2: D-Mannose 6-phosphate <=> D-Mannose 1-phosphate (R01818, EC 5.4.2.8). Catalysed by phosphomannomutase: cpsG (R50076_19590).
Step 3: D-Mannose 1-phosphate <=> GDP-mannose. GTP + D-Mannose 1-phosphate <=> Diphosphate + GDP-mannose (R00885, EC 2.7.7.13). Catalysed by mannose-1-phosphate guanylyltransferase: cpsB (R50076_11710); mannose-1-phosphate guanylyltransferase / mannose-6-phosphate isomerase: R50076_19520.

[Reaction sequence 3]
Step 1: alpha-D-Galactose => alpha-D-Galactose 1-phosphate. ATP + alpha-D-Galactose <=> ADP + alpha-D-Galactose 1-phosphate (R01092, EC 2.7.1.6). Catalysed by galactokinase: galK_1 (R50076_08600), galK_2 (R50076_13150).
Step 2: alpha-D-Galactose 1-phosphate <=> UDP-alpha-D-galactose. UDP-glucose + alpha-D-Galactose 1-phosphate <=> D-Glucose 1-phosphate + UDP-alpha-D-galactose (R00955, EC 2.7.7.12). Catalysed by UDPglucose--hexose-1-phosphate uridylyltransferase: galT_1 (R50076_08590), galT_2 (R50076_13140).

[Further reactions]
  N-Acetylmuramic acid 6-phosphate => N-Acetylmuramate. N-Acetylmuramic acid 6-phosphate + H2O <=> N-Acetylmuramate + Orthophosphate (R11785, EC 3.1.3.105). Catalysed by N-acetyl-D-muramate 6-phosphate phosphatase: mupP (R50076_17300).
  D-Glucose 1-phosphate <=> UDP-glucose. UTP + D-Glucose 1-phosphate <=> Diphosphate + UDP-glucose (R00289, EC 2.7.7.9). Catalysed by UTP--glucose-1-phosphate uridylyltransferase: galU (R50076_19580).
  UDP-glucose <=> UDP-alpha-D-galactose (R00291, EC 5.1.3.2). Catalysed by UDP-glucose 4-epimerase: galE_1 (R50076_08570), galE_2 (R50076_13130), galE_3 (R50076_27230).
  Chitin => N-Acetyl-D-glucosamine. Chitin + H2O <=> N-Acetyl-D-glucosamine + Chitin (R01206, EC 3.2.1.14). Catalysed by chitinase: R50076_29400.
  N-Acetyl-D-glucosamine 6-phosphate => D-Glucosamine 6-phosphate. N-Acetyl-D-glucosamine 6-phosphate + H2O <=> D-Glucosamine 6-phosphate + Acetate (R02059, EC 3.5.1.25). Catalysed by N-acetylglucosamine-6-phosphate deacetylase: nagA (R50076_09010).
  Chitin => Chitobiose. Chitin + H2O <=> Chitobiose + Chitin (R02334, EC 3.2.1.14). Catalysed by chitinase: R50076_29400.
  Chitobiose => N-Acetyl-D-glucosamine. Chitobiose + H2O <=> 2 N-Acetyl-D-glucosamine (R00022, EC 3.2.1.52). Catalysed by hexosaminidase: R50076_32550.
  alpha-D-Glucose 6-phosphate <=> beta-D-Fructose 6-phosphate (R02740, EC 5.3.1.9). Catalysed by glucose-6-phosphate isomerase: pgi (R50076_20150).
  alpha-D-Glucose 6-phosphate <=> D-Fructose 6-phosphate (R13199, EC 5.3.1.9). Catalysed by glucose-6-phosphate isomerase: pgi.
  D-Glucose 1-phosphate <=> ADP-glucose. ATP + D-Glucose 1-phosphate <=> Diphosphate + ADP-glucose (R00948, EC 2.7.7.27). Catalysed by glucose-1-phosphate adenylyltransferase: glgC (R50076_17500).
  D-Glucose 1-phosphate => dTDP-glucose. dTTP + D-Glucose 1-phosphate <=> Diphosphate + dTDP-glucose (R02328, EC 2.7.7.24). Catalysed by glucose-1-phosphate thymidylyltransferase: rfbA (R50076_26430).
  D-Fructose => D-Fructose 6-phosphate. ATP + D-Fructose <=> ADP + D-Fructose 6-phosphate (R00760, EC 2.7.1.4). Catalysed by fructokinase: mak (R50076_04950).

The pathway described above: Amino sugar and nucleotide sugar metabolism - Gilvimarinus japonicus
KEGG pathway gjp00520
Class: Metabolism > Glycan biosynthesis and metabolism

[Modules complete in this genome]
  UDP-Glc biosynthesis, Glc => UDP-Glc (M00549)
  UDP-Gal biosynthesis, Gal => UDP-Gal (M00554)
  UDP-GlcNAc biosynthesis, prokaryotes, Fru-6P => UDP-GlcNAc (M00909)
  UDP-MurNAc biosynthesis, Fru-6P => UDP-MurNAc (M00995)
  UDP-MurNAc biosynthesis, anhMurNAc => UDP-MurNAc (M00996)
  GDP-Man biosynthesis, Fru-6P => GDP-Man (M01000)
